Clusters of the STRING functional association network
Organism: Macaca mulatta
Each line gives the genes, then the name.

OTOGL, FILIP1, STEAP4, ZNF154, NEURL3, ADIRF, SLC10A2 -> Mixed, incl. alpha-L-arabinofuranosidase activity, and Cupric reductase activity
KDM3B, KDM4B, KDM3A, JMJD1C, KDM4C, KDM7A -> Histone demethylase JHDM2-like, and Histone H3-K36 demethylation
SLC6A20, PAXBP1, ICAM3, ZNF382, MYDGF, LZTFL1, ZNF791, WDR87, HMGN3, MT1X, ZSCAN5A, DMRTA2, ZGLP1, SOX15, FYCO1 -> Mixed, incl. Positive regulation of myoblast proliferation, and Cell wall
PAXBP1, ZNF382, ZNF791, HMGN3, MT1X, ZSCAN5A, DMRTA2, SOX15 -> Mixed, incl. Positive regulation of myoblast proliferation, and DMRT5/1, DMB domain
SLC6A20, ICAM3, MYDGF, LZTFL1, FYCO1 -> Mixed, incl. RUN domain, and BBSome binding
TEX30, C7H14orf39, PRDM9, CENPV, MEI4, TEX13A, HORMAD1, ANKRD31, ZNF772, RNF212B, SYCP1, XRRA1, TEX36, SHOC1, MEI1, HORMAD2, C14H11orf80, IGSF1, TCEAL6, TEX19, RNF212, SYCE1, TEX11, TEX13D, MAJIN, TEX13C, LOC703593, ANKRD12, TERB2, ZBBX, TEX29, TEX28, SYCE3, TERB1, GOLPH3L, MCMDC2, ARMCX6, CCDC36, TEX22, TEX37, SYCP3, TEX12 -> Mixed, incl. Homologous chromosome pairing at meiosis, and Testis-expressed sequence 13 protein family
TEX30, PRDM9, CENPV, MEI4, TEX13A, HORMAD1, ANKRD31, ZNF772, RNF212B, SYCP1, XRRA1, TEX36, SHOC1, MEI1, HORMAD2, C14H11orf80, TEX19, RNF212, SYCE1, TEX11, TEX13D, MAJIN, TEX13C, LOC703593, ANKRD12, TERB2, TEX29, TEX28, SYCE3, TERB1, GOLPH3L, MCMDC2, CCDC36, TEX22, TEX37, SYCP3, TEX12 -> Mixed, incl. Homologous chromosome pairing at meiosis, and Testis-expressed sequence 13 protein family
TEX30, PRDM9, TEX13A, HORMAD1, ZNF772, RNF212B, SYCP1, TEX36, SHOC1, MEI1, HORMAD2, TEX19, RNF212, SYCE1, TEX11, TEX13D, MAJIN, TEX13C, LOC703593, TERB2, TEX29, TEX28, SYCE3, TERB1, GOLPH3L, MCMDC2, TEX22, TEX37, SYCP3, TEX12 -> Mixed, incl. Synaptonemal complex, and Telomere tethering at nuclear periphery
PRDM9, HORMAD1, ZNF772, RNF212B, SYCP1, SHOC1, MEI1, HORMAD2, RNF212, SYCE1, TEX11, MAJIN, LOC703593, TERB2, SYCE3, TERB1, GOLPH3L, MCMDC2, SYCP3, TEX12 -> Synaptonemal complex, and Telomere tethering at nuclear periphery
SYCP1, MEI1, HORMAD2, SYCE1, MAJIN, LOC703593, TERB2, SYCE3, TERB1, SYCP3, TEX12 -> Mixed, incl. Telomere tethering at nuclear periphery, and Central element
SYCP1, SYCE1, LOC703593, SYCE3, SYCP3, TEX12 -> Central element, and Synaptonemal complex central element protein 1
PRDM9, RNF212B, SHOC1, RNF212, TEX11, MCMDC2 -> Mixed, incl. Zip3/RNF212-like, and Meiotic gene conversion
TEX30, TEX36, TEX13D, TEX29, TEX22, TEX37 -> Mixed, incl. Dienelactone hydrolase family, and Domain of unknown function with conserved HDNR motif
CENPV, MEI4, ANKRD31, C14H11orf80, CCDC36 -> Meiotic DNA double-strand break formation
C7H14orf39, IGSF1, TCEAL6, ZBBX, ARMCX6 -> Mixed, incl. Activin receptor antagonist activity, and Meiotic DNA double-strand break processing involved in reciprocal meiotic recombination
LYPD4, DMRTC2, OR5AN1, LY6K, GLB1L, PATE2, LY6H, LYPD5, LYPD2, PINLYP, PATE3, LOC574167, LY6L, ENSMMUP00000075691 -> Mixed, incl. Ly-6 antigen/uPA receptor-like, and Positive regulation of histone H3-K9 dimethylation
GLB1L, PATE2, PATE3, LOC574167, ENSMMUP00000075691 -> Mixed, incl. Beta-galactosidase 1-like
LYPD4, DMRTC2, LY6K, LY6H, LYPD2 -> Positive regulation of histone H3-K9 dimethylation, and Ly-6 antigen/uPA receptor-like
FBLN7, DPCD, HSF2, MEGF11, VOPP1, VEPH1, C3H7orf25, URGCP, HECW1, PTAFR, FAM204A, LANCL2, CCDC117, STK17A, TMEM184C, DMRT1, TMEM207, MFAP3, TMEM213 -> Mostly uncharacterized, incl. phosphatidylinositol-5-phosphate binding, and DMRTA motif
FBLN7, DPCD, MEGF11, VOPP1, VEPH1, C3H7orf25, URGCP, HECW1, PTAFR, LANCL2, CCDC117, STK17A, DMRT1, MFAP3 -> Mixed, incl. phosphatidylinositol-5-phosphate binding, and DMRTA motif
VOPP1, URGCP, HECW1, LANCL2, CCDC117, STK17A -> Mixed, incl. E3 ubiquitin-protein ligase HECW, C2 domain, and LanC-like protein, eukaryotic
FBLN7, MEGF11, VEPH1, PTAFR, DMRT1, MFAP3 -> Mixed, incl. DMRTA motif, and Inositol trisphosphate biosynthetic process
HSF2, FAM204A, TMEM184C, TMEM207, TMEM213 -> Mixed, incl. Vertebrate heat shock transcription factor, C-terminal domain, and Organic solute transporter subunit alpha/Transmembrane protein 184
STOX2, MYO1D, MEIOC, BICC1, LOC694380, ASCL5, MAIP1, M1AP, PRR33, NEPRO, BHLHE23, LOC100423708, PRSS56, PPP1R3G, C18H18orf63, TUSC1, TMEM170B, ASCL4, TMEM98 -> Mostly uncharacterized, incl. Storkhead-box protein 1/2, and Coiled-coil domain-containing protein 89-like
STOX2, MYO1D, MEIOC, BICC1, LOC694380, MAIP1, M1AP, NEPRO, LOC100423708, PRSS56, ASCL4, TMEM98 -> Mostly uncharacterized, incl. Storkhead-box protein 1/2, and Early endosome to recycling endosome transport
STOX2, MAIP1, NEPRO, LOC100423708, ASCL4 -> Mixed, incl. Storkhead-box protein 1/2, and Protein insertion into membrane from inner side
ALKBH6, ALKBH7, JMJD4, ALKBH4, HSPBAP1 -> Alpha-ketoglutarate-dependent dioxygenase AlkB-like superfamily, and Positive regulation of translational termination
ASCL5, PRR33, BHLHE23, PPP1R3G, C18H18orf63, TUSC1, TMEM170B -> Mixed, incl. Coiled-coil domain-containing protein 89-like, and Regulation of retinal cell programmed cell death
RNF216, IGSF10, TMEM270, MLC1, ZNF664, CCDC38, ZNF704, LRRC45, ABHD16B, KIAA2013, CCDC185, ZNF512B, SPATA3, TEKT5, SLC2A4RG, REPIN1, ZNF267, ZNF638, FNDC11, CROCC2, LOC713693, WDR27, FAM243A, OTUD4, PDXDC1, PHF13, NTAN1, SPPL2C, ZGPAT, CNTLN, TGM6, MAST3, ENSMMUP00000069492, BBX, SH3BP4, SPATS1, RCC2, REG1A-2, TMEM82, HASPIN, SPACA4, LIME1, ENSMMUP00000080778 -> Mostly uncharacterized, incl. Centriole-centriole cohesion, and Sequence-specific DNA binding domain in TCFs.
RNF216, IGSF10, TMEM270, LRRC45, KIAA2013, CCDC185, SPATA3, TEKT5, REPIN1, ZNF638, CROCC2, LOC713693, WDR27, FAM243A, OTUD4, PDXDC1, NTAN1, SPPL2C, CNTLN, TGM6, MAST3, ENSMMUP00000069492, SH3BP4, SPATS1, RCC2, REG1A-2, TMEM82, SPACA4, ENSMMUP00000080778 -> Mostly uncharacterized, incl. Centriole-centriole cohesion, and Negative regulation of GTPase activity
TMEM270, LRRC45, CCDC185, SPATA3, REPIN1, ZNF638, CROCC2, FAM243A, SPPL2C, CNTLN, MAST3, ENSMMUP00000069492, SH3BP4, SPATS1, REG1A-2, TMEM82, SPACA4 -> Mixed, incl. Centriole-centriole cohesion, and Protein of unknown function DUF4659
LRRC45, SPATA3, CROCC2, CNTLN, ENSMMUP00000069492, SH3BP4, TMEM82 -> Mixed, incl. Ciliary rootlet component, centrosome cohesion, and His Kinase A (phosphoacceptor) domain
TMEM270, CCDC185, FAM243A, SPATS1, REG1A-2, SPACA4 -> Mixed, incl. Protein of unknown function DUF4659, and Ly-6 antigen / uPA receptor -like domain
RNF216, IGSF10, KIAA2013, TEKT5, LOC713693, WDR27, OTUD4, PDXDC1, NTAN1, TGM6, RCC2, ENSMMUP00000080778 -> Mostly uncharacterized, incl. protein-N-terminal asparagine amidohydrolase activity, and Mpv17 / PMP22 family
KIAA2013, TEKT5, LOC713693, WDR27, PDXDC1, NTAN1, RCC2 -> Mixed, incl. protein-N-terminal asparagine amidohydrolase activity, and Mpv17 / PMP22 family
RNF216, IGSF10, OTUD4, TGM6, ENSMMUP00000080778 -> Mixed, incl. Regulation of protein K48-linked deubiquitination, and Transglutaminase family
MLC1, ZNF664, CCDC38, ZNF704, ABHD16B, ZNF512B, SLC2A4RG, ZNF267, FNDC11, PHF13, ZGPAT, BBX, HASPIN, LIME1 -> Mixed, incl. Sequence-specific DNA binding domain in TCFs., and Histone H3-T3 phosphorylation
ZNF512B, ZNF267, PHF13, ZGPAT, BBX -> Mixed, incl. E3 ligase, CCCH-type zinc finger, and Mitotic chromosome condensation
MLC1, ZNF664, ZNF704, ABHD16B, SLC2A4RG, FNDC11, LIME1 -> Mixed, incl. Sequence-specific DNA binding domain in TCFs., and B cell receptor complex
VWCE, FAM83A, CAAP1, BFAR, MMP21, ZKSCAN1, API5, THSD1, LMNTD1, FAM227B, ZNF365, MEDAG, PRELID2, DRC7, BMPER, FAM234B, RASSF8, MAP4K2, CHRDL2, FAM227A, CHRDL1, MAP7D2, FSTL5, NKAIN3, LRRIQ3, ENSMMUP00000053882, GPR87, MYPOP, DUSP9, TMEM163, ZFR, CLDND2, LOC711616, CSRNP3, VXN, TWSG1, ZNF778, ZNF124, BMERB1, LOC711939, TMEM175, TMEM52, LOC711616-2, LURAP1 -> Mostly uncharacterized, incl. VWFC domain, and FAM227 Protein
